DNA replication in Domibacillus aminovorans

Class: Genetic information processing. Proteins placed by automatic annotation (unreviewed entries).

Member: ribonucleoside-diphosphate reductase (EC 1.17.4.1). Genes: AWH49_05075 (A0A177L0T7), AWH49_05070 (A0A177L190)
  a 2'-deoxyribonucleoside 5'-diphosphate + [thioredoxin]-disulfide + H2O = a ribonucleoside 5'-diphosphate + [thioredoxin]-dithiol [RHEA:23252]
